# Cationic antimicrobial peptide (CAMP) resistance - Candidatus Electronema aureum
KEGG pathway eaq01503
Organism: Candidatus Electronema aureum (Prokaryotes > Bacteria > Thermodesulfobacteriota > Electronema)
Projected from a reference pathway through KEGG orthologs, so not all of it need apply to this organism.
Only part of this genome's gene assignments is listed here.
Class: Human Diseases > Drug resistance: antimicrobial

[Interactions and regulation (reference wiring, genes placed by orthology)]
  Key: -> activation, -| inhibition, => induced expression, =| repressed expression, --- binding, -+- dissociation, ..> indirect effect, -/- lost interaction, ... state change.
  lpxA -> KDO2-lipid A

[Genes]
  lpxA (LDFHOB_07980): UDP-N-acetylglucosamine acyltransferase [K00677; EC 2.3.1.129]
  tolC (LDFHOB_11890): outer membrane protein [K12340]
